Odontochondrodysplasia 2 with Hearing Loss and Diabetes
Mus musculus, Rat Genome Database disease ontology annotations

Identifier: DOID:9002545
Synonyms: ODCD2
Parent terms: is a Odontochondrodysplasia; is a Hearing Loss; is a diabetes mellitus
Evidence codes: ISO sequence orthology

Genes annotated directly (1):
- Mia3 (MIA SH3 domain ER export factor 3): ISO from OMIM; ISO from ClinVar PMID:25741868
